Cysteine Metabolism in Desulfuromonas acetoxidans DSM 684
Subsystem of EMBL GEMs Desulfuromonas acetoxidans DSM 684, a genome-scale metabolic model of Desulfuromonas acetoxidans DSM 684. It holds 8 reactions and 14 genes.
The model file names no subsystems; reactions are grouped by the subsystem or pathway that their identifiers have in BiGG, VMH, KEGG or MetaCyc, so a group may be only a fragment of its pathway.

1. Alanyl aminopeptidase (cys-gly) (AMPTASECG), EC 3.4.13.18
   Cys-Gly + H2O → L-Cysteine + Glycine  (cytosol)
   Genes: WP_005997885.1 or WP_006001793.1 or WP_006002531.1 or WP_006003117.1

2. Sulfate adenyltransferase (SADT2), EC 2.7.7.4
   ATP + GTP + H2O + Sulfate → Adenosine 5'-phosphosulfate + GDP + Phosphate + Diphosphate  (cytosol)
   Genes: WP_006003302.1

3. Adenylyl-sulfate kinase (ADSK), EC 2.7.1.25
   Adenosine 5'-phosphosulfate + ATP → ADP + H+ + 3'-Phosphoadenylyl sulfate  (cytosol)
   Genes: WP_005997583.1

4. Phosphoadenylyl-sulfate reductase (thioredoxin) (PAPSR), EC 1.8.4.8
   3'-Phosphoadenylyl sulfate + Reduced thioredoxin → 2 H+ + Adenosine 3',5'-bisphosphate + Sulfite + Oxidized thioredoxin  (cytosol)
   Genes: WP_005997735.1 or WP_005998487.1

5. 3',5'-bisphosphate nucleotidase (BPNT), EC 3.1.3.7
   H2O + Adenosine 3',5'-bisphosphate → AMP + Phosphate  (cytosol)
   Genes: WP_006001103.1

6. Serine O-acetyltransferase (SERAT), EC 2.3.1.30
   Acetyl-CoA + L-Serine ⇌ O-Acetyl-L-serine + CoA  (cytosol)
   Genes: WP_006001039.1

7. Cysteine synthase (CYSS), EC 2.5.1.65
   O-Acetyl-L-serine + Hydrogen sulfide → Acetate + L-Cysteine + H+  (cytosol)
   Genes: WP_005998651.1 or WP_006000480.1 or WP_006001786.1

8. O-acetyl-L-serine sulfhydrylase (SLCYSS), EC 2.5.1.47
   O-Acetyl-L-serine + Thiosulfate → Acetate + S-Sulfo-L-cysteine  (cytosol)
   Genes: WP_006000274.1

Genes: WP_005997583.1, WP_005997885.1, WP_006001793.1, WP_006002531.1, WP_006003117.1, WP_006001103.1, WP_005998651.1, WP_006000480.1, WP_006001786.1, WP_005997735.1, WP_005998487.1, WP_006003302.1, WP_006001039.1, WP_006000274.1